A KEGG organism pathway
Organism: Deinococcus irradiatisoli (Prokaryotes > Bacteria > Deinococcota > Deinococcus)
Derived from the reference map by orthology, which does not show that the pathway is active here.

Reactions
- L-Tyrosine <=> 3-(4-Hydroxyphenyl)pyruvate. L-Tyrosine + 2-Oxoglutarate <=> 3-(4-Hydroxyphenyl)pyruvate + L-Glutamate (R00734, EC 2.6.1.1, 2.6.1.9). Catalysed by aspartate aminotransferase: DKM44_06235; histidinol-phosphate aminotransferase: DKM44_03020.
- 3,4-Dihydroxyphenylethyleneglycol <=> 3,4-Dihydroxymandelaldehyde. 3,4-Dihydroxyphenylethyleneglycol + NAD+ <=> 3,4-Dihydroxymandelaldehyde + NADH + H+ (R04880, EC 1.1.1.1). Catalysed by alcohol dehydrogenase, propanol-preferring: DKM44_01055.

This pathway is Tyrosine metabolism - Deinococcus irradiatisoli.
KEGG pathway dez00350
Class: Metabolism > Amino acid metabolism
